L-kynurenine degradation in Thalassospira alkalitolerans

Class: Amino-acid degradation. Proteins placed by automatic annotation (unreviewed entries).

Sub-pathway: L-alanine and anthranilate from L-kynurenine
Step 1 of 1: kynureninase (EC 3.7.1.3). Genes: kynU (TALK_11375, A0A1Y2LAL6)
  L-kynurenine + H2O = anthranilate + L-alanine + H(+) [RHEA:16813]
  3-hydroxy-L-kynurenine + H2O = 3-hydroxyanthranilate + L-alanine + H(+) [RHEA:25143]
